One subsystem of EMBL GEMs Porphyromonas levii DSM 23370, a genome-scale metabolic model of Porphyromonas levii DSM 23370: 42 reactions and 10 genes.
The model file names no subsystems; reactions are grouped by the subsystem or pathway that their identifiers have in BiGG, VMH, KEGG or MetaCyc, so a group may be only a fragment of its pathway.

reaction | equation | compartment | EC | gene rule | PMID
Acyl-CoA dehydrogenase (butanoyl-CoA) | Butanoyl-CoA + FAD <=> Crotonoyl-CoA + FADH2 | cytosol | 1.3.99.3 | WP_018357946.1 | -
3-hydroxyacyl-CoA dehydratase (3-hydroxybutanoyl-CoA) | (S)-3-Hydroxybutanoyl-CoA <=> Crotonoyl-CoA + H2O | cytosol | 4.2.1.55 | IX315_RS08415 [WP_018357949_1] | -
Acyl-CoA dehydrogenase (hexanoyl-CoA) | FAD + Hexanoyl-CoA (n-C6:0CoA) <=> FADH2 + Trans-Hex-2-enoyl-CoA | cytosol | 1.3.99.3 | WP_018357946.1 | -
3-hydroxyacyl-CoA dehydratase (3-hydroxyhexanoyl-CoA) | (S)-3-Hydroxyhexanoyl-CoA <=> H2O + Trans-Hex-2-enoyl-CoA | cytosol | 4.2.1.74 | IX315_RS08415 [WP_018357949_1] | -
Acyl-CoA dehydrogenase (octanoyl-CoA) | FAD + Octanoyl-CoA (n-C8:0CoA) <=> FADH2 + Trans-Oct-2-enoyl-CoA | cytosol | 1.3.99.3 | WP_018357946.1 | -
3-hydroxyacyl-CoA dehydratase (3-hydroxyoctanoyl-CoA) | (S)-3-Hydroxyoctanoyl-CoA <=> H2O + Trans-Oct-2-enoyl-CoA | cytosol | 4.2.1.74 | IX315_RS08415 [WP_018357949_1] | -
Acyl-CoA dehydrogenase (decanoyl-CoA) | Decanoyl-CoA (n-C10:0CoA) + FAD <=> Trans-Dec-2-enoyl-CoA + FADH2 | cytosol | 1.3.99.3 | WP_018357946.1 | -
3-hydroxyacyl-CoA dehydratase (3-hydroxydecanoyl-CoA) | (S)-3-Hydroxydecanoyl-CoA <=> Trans-Dec-2-enoyl-CoA + H2O | cytosol | 4.2.1.74 | IX315_RS08415 [WP_018357949_1] | -
Acyl-CoA dehydrogenase (dodecanoyl-CoA) | Dodecanoyl-CoA (n-C12:0CoA) + FAD => Trans-Dodec-2-enoyl-CoA + FADH2 | cytosol | 1.3.99.3 | WP_018357946.1 | -
3-hydroxyacyl-CoA dehydratase (3-hydroxydodecanoyl-CoA) | (S)-3-Hydroxydodecanoyl-CoA <=> Trans-Dodec-2-enoyl-CoA + H2O | cytosol | 4.2.1.74 | IX315_RS08415 [WP_018357949_1] | -
Acyl-CoA dehydrogenase (tetradecanoyl-CoA) | FAD + Tetradecanoyl-CoA (n-C14:0CoA) <=> FADH2 + Trans-Tetradec-2-enoyl-CoA | cytosol | 1.3.99.3 | WP_018357946.1 | -
3-cis-2-trans-enoyl-CoA isomerase | Tetradecenoyl-CoA (n-C14:1CoA) <=> Trans-Tetradec-2-enoyl-CoA | cytosol | 5.3.3.8 | IX315_RS08415 [WP_018357949_1] | -
3-hydroxyacyl-CoA dehydratase (3-hydroxytetradecanoyl-CoA) | (S)-3-Hydroxytetradecanoyl-CoA <=> H2O + Trans-Tetradec-2-enoyl-CoA | cytosol | 4.2.1.74 | IX315_RS08415 [WP_018357949_1] | -
Acyl-CoA dehydrogenase (octadecanoyl-CoA) | FAD + Stearoyl-CoA (n-C18:0CoA) <=> FADH2 + Trans-Octadec-2-enoyl-CoA | cytosol | - | WP_018357946.1 | -
3-cis-2-trans-enoyl-CoA isomerase | Octadecenoyl-CoA (n-C18:1CoA) <=> Trans-Octadec-2-enoyl-CoA | cytosol | 5.3.3.8 | IX315_RS08415 [WP_018357949_1] | -
3-hydroxyacyl-CoA dehydratase (3-hydroxyoctadecanoyl-CoA) | (S)-3-Hydroxyoctadecanoyl-CoA <=> H2O + Trans-Octadec-2-enoyl-CoA | cytosol | 4.2.1.134 | IX315_RS08415 [WP_018357949_1] | -
3-cis-2-trans-enoyl-CoA isomerase | Hexadecenoyl-CoA (n-C16:1CoA) <=> Trans-Hexadec-2-enoyl-CoA | cytosol | 5.3.3.8 | IX315_RS08415 [WP_018357949_1] | -
Acyl-CoA dehydrogenase (hexadecanoyl-CoA) | FAD + Palmitoyl-CoA (n-C16:0CoA) <=> FADH2 + Trans-Hexadec-2-enoyl-CoA | cytosol | 1.3.99.3 | WP_018357946.1 | -
3-hydroxyacyl-CoA dehydratase (3-hydroxyhexadecanoyl-CoA) | (S)-3-Hydroxyhexadecanoyl-CoA <=> H2O + Trans-Hexadec-2-enoyl-CoA | cytosol | 4.2.1.74 | IX315_RS08415 [WP_018357949_1] | -
3-hydroxyacyl-CoA dehydrogenase (3-oxodecanoyl-CoA) | 3-Oxodecanoyl-CoA + H+ + NADH <=> (S)-3-Hydroxydecanoyl-CoA + NAD+ | cytosol | 1.1.1.35 | IX315_RS08420 [WP_018357950_1] | -
3-hydroxyacyl-CoA dehydrogenase (3-oxododecanoyl-CoA) | 3-Oxododecanoyl-CoA + H+ + NADH <=> (S)-3-Hydroxydodecanoyl-CoA + NAD+ | cytosol | 1.1.1.35 | IX315_RS08420 [WP_018357950_1] | -
3-hydroxyacyl-CoA dehydrogenase (3-oxotetradecanoyl-CoA) | 3-Oxotetradecanoyl-CoA + H+ + NADH <=> (S)-3-Hydroxytetradecanoyl-CoA + NAD+ | cytosol | 1.1.1.35 | IX315_RS08420 [WP_018357950_1] | -
Acetyl-CoA C-acetyltransferase | 2 Acetyl-CoA <=> Acetoacetyl-CoA + CoA | cytosol | 2.3.1.9 | - | -
3-hydroxyacyl-CoA dehydrogenase (acetoacetyl-CoA) | Acetoacetyl-CoA + H+ + NADH <=> (S)-3-Hydroxybutanoyl-CoA + NAD+ | cytosol | 1.1.1.35 | IX315_RS08420 [WP_018357950_1] | -
Acetyl-CoA C-acyltransferase (tetradecanoyl-CoA) (r) | Acetyl-CoA + Tetradecanoyl-CoA (n-C14:0CoA) <=> 3-Oxohexadecanoyl-CoA + CoA | cytosol | 2.3.1.9 | - | -
3-hydroxyacyl-CoA dehydrogenase (3-oxohexadecanoyl-CoA) | 3-Oxohexadecanoyl-CoA + H+ + NADH <=> (S)-3-Hydroxyhexadecanoyl-CoA + NAD+ | cytosol | 1.1.1.35 | IX315_RS08420 [WP_018357950_1] | -
Acetyl-CoA acyltransferase (hexadecanoyl-CoA), (r) | 3-Oxooctadecanoyl-CoA + CoA <=> Acetyl-CoA + Palmitoyl-CoA (n-C16:0CoA) | cytosol | - | - | -
Acetyl-CoA carboxylase | Acetyl-CoA + ATP + Bicarbonate => ADP + H+ + Malonyl-CoA + Phosphate | cytosol | 6.4.1.2 | - | -
Malonyl-CoA-ACP transacylase | Acyl carrier protein + Malonyl-CoA <=> CoA + Malonyl-[acyl-carrier protein] | cytosol | 2.3.1.86 | WP_018358149.1 | -
Beta-ketoacyl-ACP synthase | Acetyl-ACP + H+ + Malonyl-[acyl-carrier protein] => Acyl carrier protein + Acetoacetyl-ACP + CO2 | cytosol | 2.3.1.86 | fabF [WP_018358100_1] or WP_018358626.1 or IX315_RS06815 [WP_018359192_1] | -
Acetyl-CoA ACP transacylase | Acyl carrier protein + Acetyl-CoA <=> Acetyl-ACP + CoA | cytosol | 2.3.1.86 | fabF [WP_018358100_1] or IX315_RS06815 [WP_018359192_1] or (IX315_RS04330 [WP_018358099_1] and WP_018358626.1) | -
Beta-ketoacyl-ACP synthase (2) | Acetyl-CoA + H+ + Malonyl-[acyl-carrier protein] => Acetoacetyl-ACP + CO2 + CoA | cytosol | 2.3.1.180 | fabF [WP_018358100_1] or WP_018358626.1 or IX315_RS06815 [WP_018359192_1] | -
3-hydroxy-myristoyl-ACP synthesis | Dodecanoyl-ACP (n-C12:0ACP) + 2 H+ + Malonyl-[acyl-carrier protein] + NADPH => (R)-3-Hydroxytetradecanoyl-[acyl-carrier protein] + Acyl carrier protein + CO2 + NADP+ | cytosol | - | fabF [WP_018358100_1] and fabG [WP_018359196_1] | -
Malonyl-ACP decarboxylase | H+ + Malonyl-[acyl-carrier protein] => Acetyl-ACP + CO2 | cytosol | 4.1.1.87 | fabF [WP_018358100_1] or IX315_RS06815 [WP_018359192_1] | -
CDP-Diacylglycerol pyrophostatase (Ecoli) | H2O + 0.02 CDPdiacylglycerol (E coli) => CMP + 2 H+ + 0.02 Phosphatidate (E.coli) | cytosol | - | - | -
CDP-Diacylglycerol synthetase (Ecoli) | CTP + H+ + 0.02 Phosphatidate (E.coli) <=> Diphosphate + 0.02 CDPdiacylglycerol (E coli) | cytosol | - | IX315_RS02430 [WP_018358282_1] | -
3-hydroxyacyl-CoA dehydrogenase (3-oxohexanoyl-CoA) | 3-Oxohexanoyl-CoA + H+ + NADH <=> (S)-3-Hydroxyhexanoyl-CoA + NAD+ | cytosol | 1.1.1.35 | IX315_RS08420 [WP_018357950_1] | -
3-hydroxyacyl-CoA dehydrogenase (3-oxohexanoyl-CoA) | (S)-3-Hydroxyhexanoyl-CoA + NAD+ => 3-Oxohexanoyl-CoA + H+ + NADH | cytosol | 1.1.1.35 | - | -
3-hydroxyacyl-CoA dehydrogenase (3-oxooctanoyl-CoA) | 3-Oxooctanoyl-CoA + H+ + NADH <=> (S)-3-Hydroxyoctanoyl-CoA + NAD+ | cytosol | 1.1.1.35 | IX315_RS08420 [WP_018357950_1] | -
3-hydroxyacyl-CoA dehydrogenase (3-oxooctanoyl-CoA) | (S)-3-Hydroxyoctanoyl-CoA + NAD+ => 3-Oxooctanoyl-CoA + H+ + NADH | cytosol | 1.1.1.35 | - | -
3-hydroxyacyl-CoA dehydrogenase (3-oxooctadecanoyl-CoA), peroxisomal | 3-Oxooctadecanoyl-CoA + H+ + NADH <=> (S)-3-Hydroxyoctadecanoyl-CoA + NAD+ | cytosol | 1.1.1.35 | IX315_RS08420 [WP_018357950_1] | -
3-hydroxyacyl-CoA dehydrogenase (3-oxooctadecanoyl-CoA) | (S)-3-Hydroxyoctadecanoyl-CoA + NAD+ => 3-Oxooctadecanoyl-CoA + H+ + NADH | cytosol | 1.1.1.35 | - | -

Subsystem: Membrane Lipid Metabolism